Organism: Hymenobacter metallilatus. Proteins placed by automatic annotation (unreviewed entries).

Sub-pathway: 1-deoxy-D-xylulose 5-phosphate from D-glyceraldehyde 3-phosphate and pyruvate
Step 1 of 1: 1-deoxy-D-xylulose-5-phosphate synthase (EC 2.2.1.7). Genes: dxs (EI290_00345, A0A3R9MA76)
  D-glyceraldehyde 3-phosphate + pyruvate + H(+) = 1-deoxy-D-xylulose 5-phosphate + CO2 [RHEA:12605]

Pathway: 1-deoxy-D-xylulose 5-phosphate biosynthesis (metabolic intermediate biosynthesis) in Hymenobacter metallilatus.
